Organism: Azospirillum cavernae. Proteins placed by automatic annotation (unreviewed entries).

Member: L-erythrulose-1-phosphate isomerase (EC 5.3.1.33). Genes: tpiA (D3877_05380, A0A418W214)
  L-erythrulose 1-phosphate = D-erythrulose 4-phosphate [RHEA:49588]

Pathway: erythritol degradation (carbohydrate metabolism) in Azospirillum cavernae.
